A0A8I6AI88
Organism: Rattus norvegicus (translated from human by orthology)
Evidence: text mining, prediction, high-throughput screens or automatic expansion of pathway diagrams; not curated as such by hand
Identifier: A0A8I6AI88

Text-mined or predicted regulation:
1. Transcription factors without a cited paper, each regulates transcription of A0A8I6AI88: A0A8I5ZMQ8, Egr1, Ets1, Foxa1, Gata3, Zfp263 [PAZAR, DoRothEA confidence D]